Pathway: Basal transcription factors - Hipposideros armiger (great roundleaf bat)
KEGG pathway hai03022
Organism: Hipposideros armiger (great roundleaf bat) (Eukaryotes > Animals > Mammals > Chiroptera)
The steps and any description are KEGG's general ones. This genome's genes are matched to them by orthology.
Class: Genetic Information Processing > Transcription

## Genes
* GTF2A1 (109384694): transcription initiation factor IIA subunit 1 isoform X1 [K03122]
* GTF2A1L (109389896): TFIIA-alpha and beta-like factor [K03122]
* GTF2A2 (109390697): transcription initiation factor IIA subunit 2 [K03123]
* GTF2B (109376725): transcription initiation factor IIB [K03124]
* TBPL2 (109384600): TATA box-binding protein-like protein 2 [K03120]
* TBPL1 (109371923): TATA box-binding protein-like protein 1 [K03120]
* TBP (109391700): TATA-box-binding protein [K03120]
* TAF1 (109385572): LOW QUALITY PROTEIN: transcription initiation factor TFIID subunit 1 [K03125; EC 2.3.1.48, 2.7.11.1]
* TAF2 (109382525): transcription initiation factor TFIID subunit 2 [K03128]
* TAF7 (109393540): transcription initiation factor TFIID subunit 7 [K03132]
* TAF7L (109374538): transcription initiation factor TFIID subunit 7-like isoform X1 [K03132]
* TAF8 (109382892): transcription initiation factor TFIID subunit 8 isoform X1 [K14649]
* TAF3 (109383805): transcription initiation factor TFIID subunit 3 [K14650]
* TAF10 (109376533): transcription initiation factor TFIID subunit 10 [K03134]
* TAF5 (109379663): transcription initiation factor TFIID subunit 5 isoform X1 [K03130]
* TAF5L (109372848): TAF5-like RNA polymerase II p300/CBP-associated factor-associated factor 65 kDa subunit 5L isoform X1 [K03130]
* TAF4 (109380099): transcription initiation factor TFIID subunit 4 [K03129]
* TAF4B (109390095): transcription initiation factor TFIID subunit 4B [K03129]
* TAF12 (109392393): transcription initiation factor TFIID subunit 12 isoform X1 [K03126]
* TAF6L (109384234): TAF6-like RNA polymerase II p300/CBP-associated factor-associated factor 65 kDa subunit 6L isoform X1 [K03131]
* TAF6 (109377148): transcription initiation factor TFIID subunit 6 [K03131]
* TAF9 (109375678): transcription initiation factor TFIID subunit 9 [K14535]
* TAF9B (109385688): transcription initiation factor TFIID subunit 9B isoform X1 [K03133]
* TAF11 (109392456): transcription initiation factor TFIID subunit 11 isoform X1 [K03135]
* TAF13 (109375298): transcription initiation factor TFIID subunit 13 [K03127]
* TAF15 (109373180): TATA-binding protein-associated factor 2N [K14651]
* GTF2E1 (109388335): general transcription factor IIE subunit 1 [K03136]
* GTF2E2 (109382954): transcription initiation factor IIE subunit beta [K03137]
* GTF2F1 (109388638): general transcription factor IIF subunit 1 [K03138]
* GTF2F2 (109386823): general transcription factor IIF subunit 2 [K03139; EC 5.6.2.-]
* GTF2H1 (109387477): general transcription factor IIH subunit 1 [K03141]
* GTF2H3 (109386124): general transcription factor IIH subunit 3 isoform X1 [K03143]
* GTF2H4 (109376109): general transcription factor IIH subunit 4 [K03144]
* ERCC3 (109371817): TFIIH basal transcription factor complex helicase XPB subunit isoform X1 [K10843; EC 5.6.2.4]
* ERCC2 (109374703): TFIIH basal transcription factor complex helicase XPD subunit [K10844; EC 5.6.2.3]
* GTF2H5 (109375382): general transcription factor IIH subunit 5 [K10845]
* CDK7 (109375680): cyclin-dependent kinase 7 [K02202; EC 2.7.11.22, 2.7.11.23]
* MNAT1 (109383777): CDK-activating kinase assembly factor MAT1 [K10842]
* CCNH (109381972): cyclin-H [K06634]
* GTF2I (109385034): general transcription factor II-I isoform X1 [K03121]

## Related pathways
* RNA polymerase; Nucleotide excision repair
